Purine nucleotide biosynthesis in Scandinavium goeteborgense

Class: Purine metabolism. Proteins placed by automatic annotation (unreviewed entries).

Other members. Genes: purR (EC847_103377, A0A4R6EPW7)
